Tetrahydrofolate interconversion in Pelolinea submarina

Class: One-carbon metabolism. Proteins placed by automatic annotation (unreviewed entries).

Member: glycine hydroxymethyltransferase (EC 2.1.2.1). Genes: glyA (DFR64_0901, A0A347ZSW5)
  (6R)-5,10-methylene-5,6,7,8-tetrahydrofolate + glycine + H2O = (6S)-5,6,7,8-tetrahydrofolate + L-serine [RHEA:15481]
Member: formate--tetrahydrofolate ligase (EC 6.3.4.3). Genes: fhs (DFR64_0270, A0A347ZUM0)
  (6S)-5,6,7,8-tetrahydrofolate + formate + ATP = (6R)-10-formyltetrahydrofolate + ADP + phosphate [RHEA:20221]
Member: methylenetetrahydrofolate dehydrogenase (NADP(+)) (EC 1.5.1.5); methenyltetrahydrofolate cyclohydrolase (EC 3.5.4.9). Genes: folD (DFR64_0278, A0A347ZUL2)
  (6R)-5,10-methylene-5,6,7,8-tetrahydrofolate + NADP(+) = (6R)-5,10-methenyltetrahydrofolate + NADPH [RHEA:22812]
  (6R)-5,10-methenyltetrahydrofolate + H2O = (6R)-10-formyltetrahydrofolate + H(+) [RHEA:23700]
Other members. Genes: DFR64_2297 (A0A347ZVR6)
